Murein Recycling in Limnochorda pilosa HC45
Subsystem of EMBL GEMs Limnochorda pilosa HC45, a genome-scale metabolic model of Limnochorda pilosa HC45. It holds 25 reactions and 20 genes.
The model file names no subsystems; reactions are grouped by the subsystem or pathway that their identifiers have in BiGG, VMH, KEGG or MetaCyc, so a group may be only a fragment of its pathway.

reaction | equation | compartment | EC | gene rule | PMID
ALAALAD: D-alanine-D-alanine dipeptidase | D-Alanyl-D-alanine + H2O -> 2 D-Alanine | cytosol | 3.4.13.22 | WP_082726319.1 | -
MDDEP4pp: Murein D,D-endopeptidase (murein4px4px4p) (periplasm) | H2O + Three disacharide linked murein units (tetrapeptide crosslinked tetrapeptide (A2pm->D-ala) & tetrapeptide corsslinked tetrapeptide (A2pm->D-ala)) (middle of chain) -> Three disacharide linked murein units (tetrapeptide crosslinked tetrapeptide (A2pm->D-ala), one uncrosslinked tetrapaptide) (middle of chain) | periplasm | - | - | -
MLTGY4pp: Murein lytic transglycosylase (murein4px4p4p) (periplasm) | Three disacharide linked murein units (tetrapeptide crosslinked tetrapeptide (A2pm->D-ala), one uncrosslinked tetrapaptide) (middle of chain) -> N-Acetyl-D-glucosamine(anhydrous)N-Acetylmuramyl-tetrapeptide + Two disacharide linked murein units, tetrapeptide corsslinked tetrapeptide (A2pm->D-ala) (middle of chain) | periplasm | - | WP_068136041.1 or WP_068141816.1 or WP_082726593.1 | -
AGM4PApp: N-Acetyl-D-glucosamine(anhydrous)N-Acetylmuramyl-tetrapeptide amidase (periplasm) | N-Acetyl-D-glucosamine(anhydrous)N-Acetylmuramyl-tetrapeptide + H2O -> L-alanine-D-glutamate-meso-2,6-diaminoheptanedioate-D-alanine + N-Acetyl-D-glucosamine(anhydrous)N-Acetylmuramic acid | periplasm | - | WP_082725955.1 | -
4PEPTabcpp: Tetrapeptide (LalaDgluMdapDala) transport via ABC system (periplasm) | ATP [cytosol] + H2O [cytosol] + L-alanine-D-glutamate-meso-2,6-diaminoheptanedioate-D-alanine [periplasm] -> L-alanine-D-glutamate-meso-2,6-diaminoheptanedioate-D-alanine [cytosol] + ADP [cytosol] + H+ [cytosol] + Phosphate [cytosol] | several | - | WP_068134347.1 and WP_068137627.1 and WP_068138146.1 and WP_068141687.1 and WP_082725984.1 | -
4PCP: Tetrapeptide L,D-carboxypeptidase | L-alanine-D-glutamate-meso-2,6-diaminoheptanedioate-D-alanine + H2O -> L-alanine-D-glutamate-meso-2,6-diaminoheptanedioate + D-Alanine | cytosol | - | - | -
UM3PL: UDP-N-acetylmuramate:L-alanyl-gamma-D-glutamyl-meso-diaminopimelate ligase | L-alanine-D-glutamate-meso-2,6-diaminoheptanedioate + ATP + UDP-N-acetylmuramate -> ADP + H+ + Phosphate + UDP-N-acetylmuramoyl-L-alanyl-D-gamma-glutamyl-meso-2,6-diaminopimelate | cytosol | - | - | -
AGM4Pt2pp: GlcNAc-anhMurNAc tetrapeptide transport in via proton symport (periplasm) | N-Acetyl-D-glucosamine(anhydrous)N-Acetylmuramyl-tetrapeptide [periplasm] + H+ [periplasm] -> N-Acetyl-D-glucosamine(anhydrous)N-Acetylmuramyl-tetrapeptide [cytosol] + H+ [cytosol] | several | - | - | -
AGM4PA: N-Acetyl-D-glucosamine(anhydrous)N-Acetylmuramyl-tetrapeptide amidase | N-Acetyl-D-glucosamine(anhydrous)N-Acetylmuramyl-tetrapeptide + H2O -> L-alanine-D-glutamate-meso-2,6-diaminoheptanedioate-D-alanine + N-Acetyl-D-glucosamine(anhydrous)N-Acetylmuramic acid | cytosol | - | WP_082725955.1 | -
AGMH: N-Acetyl-D-glucosamine(anhydrous)N-Acetylmuramyl beta -1,4-N-acetylglucosaminidase | N-Acetyl-D-glucosamine(anhydrous)N-Acetylmuramic acid + H2O -> N-Acetyl-D-glucosamine + 1,6-anhydrous-N-Acetylmuramate | cytosol | - | WP_068138404.1 | -
ACGAMK: N-acetylglucosamine kinase | N-Acetyl-D-glucosamine + ATP -> N-Acetyl-D-glucosamine 6-phosphate + ADP + H+ | cytosol | 2.7.1.59 | - | -
ANHMK: 1,6-anhydrous-N-Acetylmuramate kinase | 1,6-anhydrous-N-Acetylmuramate + ATP + H2O -> N-acetylmuramate 6-phosphate + ADP + H+ | cytosol | - | WP_068133876.1 | -
AGM4PH: N-Acetyl-D-glucosamine(anhydrous)N-Acetylmuramyl-tetrapeptide beta -1,4-N-acetylglucosaminidase | N-Acetyl-D-glucosamine(anhydrous)N-Acetylmuramyl-tetrapeptide + H2O -> N-Acetyl-D-glucosamine + 1,6-anhydrous-N-Acetylmuramyl-tetrapeptide | cytosol | - | WP_068138404.1 | -
AM4PA: Anhydrous-N-Acetylmuramyl-tetrapeptide amidase | 1,6-anhydrous-N-Acetylmuramyl-tetrapeptide + H2O -> L-alanine-D-glutamate-meso-2,6-diaminoheptanedioate-D-alanine + 1,6-anhydrous-N-Acetylmuramate | cytosol | - | WP_082725955.1 | -
MDDEP1pp: Murein D,D-endopeptidase (murein4px4p) (periplasm) | H2O + Two disacharide linked murein units, tetrapeptide corsslinked tetrapeptide (A2pm->D-ala) (middle of chain) -> Two linked disacharide tetrapeptide murein units (uncrosslinked, middle of chain) | periplasm | - | - | -
MLTGY1pp: Murein lytic transglycosylase (murein4p4p) (periplasm) | Two linked disacharide tetrapeptide murein units (uncrosslinked, middle of chain) -> 2 N-Acetyl-D-glucosamine(anhydrous)N-Acetylmuramyl-tetrapeptide | periplasm | - | WP_068136041.1 or WP_068141816.1 or WP_082726593.1 | -
MLDEP2pp: Murein L,D-endopeptidase (murein5px3p) (periplasm) | H2O + Two disacharide linked murein units, pentapeptide corsslinked tripeptide (A2pm->A2pm) (middle of chain) -> Two linked disacharide pentapeptide and tripeptide murein units (uncrosslinked, middle of chain) | periplasm | - | WP_068132930.1 or WP_068134186.1 or WP_068134231.1 or WP_068134472.1 or WP_068134474.1 or WP_068140096.1 or WP_082726475.1 | -
MLTGY2pp: Murein lytic transglycosylase (murein4p3p) (periplasm) | Two linked disacharide tetrapeptide and tripeptide murein units (uncrosslinked, middle of chain) -> N-Acetyl-D-glucosamine(anhydrous)N-Acetylmuramyl-tripeptide + N-Acetyl-D-glucosamine(anhydrous)N-Acetylmuramyl-tetrapeptide | periplasm | - | WP_068136041.1 or WP_068141816.1 or WP_082726593.1 | -
AGM3PApp: N-Acetyl-D-glucosamine(anhydrous)N-Acetylmuramyl-tripeptide amidase (periplasm) | N-Acetyl-D-glucosamine(anhydrous)N-Acetylmuramyl-tripeptide + H2O -> L-alanine-D-glutamate-meso-2,6-diaminoheptanedioate + N-Acetyl-D-glucosamine(anhydrous)N-Acetylmuramic acid | periplasm | - | WP_082725955.1 | -
3PEPTabcpp: Tripeptide (LalaDgluMdap) transport via ABC system (periplasm) | ATP [cytosol] + H2O [cytosol] + L-alanine-D-glutamate-meso-2,6-diaminoheptanedioate [periplasm] -> L-alanine-D-glutamate-meso-2,6-diaminoheptanedioate [cytosol] + ADP [cytosol] + H+ [cytosol] + Phosphate [cytosol] | several | - | WP_068134347.1 and WP_068136079.1 and WP_068138146.1 and WP_068141687.1 and WP_082725984.1 | -
AGM3Pt2pp: GlcNAc-anhMurNAc tripeptide transport in via proton symport (periplasm) | N-Acetyl-D-glucosamine(anhydrous)N-Acetylmuramyl-tripeptide [periplasm] + H+ [periplasm] -> N-Acetyl-D-glucosamine(anhydrous)N-Acetylmuramyl-tripeptide [cytosol] + H+ [cytosol] | several | - | - | -
AGM3PA: N-Acetyl-D-glucosamine(anhydrous)N-Acetylmuramyl-tripeptide amidase | N-Acetyl-D-glucosamine(anhydrous)N-Acetylmuramyl-tripeptide + H2O -> L-alanine-D-glutamate-meso-2,6-diaminoheptanedioate + N-Acetyl-D-glucosamine(anhydrous)N-Acetylmuramic acid | cytosol | - | WP_082725955.1 | -
AGM3PH: N-Acetyl-D-glucosamine(anhydrous)N-Acetylmuramyl-tripeptide beta -1,4-N-acetylglucosaminidase | N-Acetyl-D-glucosamine(anhydrous)N-Acetylmuramyl-tripeptide + H2O -> N-Acetyl-D-glucosamine + 1,6-anhydrous-N-Acetylmuramyl-tripeptide | cytosol | - | WP_068138404.1 | -
AM3PA: Anhydrous-N-Acetylmuramyl-tripeptide amidase | 1,6-anhydrous-N-Acetylmuramyl-tripeptide + H2O -> L-alanine-D-glutamate-meso-2,6-diaminoheptanedioate + 1,6-anhydrous-N-Acetylmuramate | cytosol | - | WP_082725955.1 | -
MLTGY3pp: Murein lytic transglycosylase (murein3p3p) (periplasm) | Two linked disacharide tripeptide murein units (uncrosslinked, middle of chain) -> 2 N-Acetyl-D-glucosamine(anhydrous)N-Acetylmuramyl-tripeptide | periplasm | - | WP_068136041.1 or WP_068141816.1 or WP_082726593.1 | -